Pathway: Lysine biosynthesis - Francisella uliginis
KEGG pathway frx00300
Organism: Francisella uliginis (Prokaryotes > Bacteria > other Gammaproteobacteria > Francisella)
Genes are placed on KEGG's reference pathway by orthology. The organism may not use every step.
Class: Metabolism > Amino acid metabolism

## Lysine biosynthesis, succinyl-DAP pathway, aspartate => lysine (module M00016, partly present)
(1) L-Aspartate => 4-Phospho-L-aspartate. ATP + L-Aspartate <=> ADP + 4-Phospho-L-aspartate (R00480, EC 2.7.2.4). Catalysed by aspartate kinase: F7310_09585, F7310_01660; bifunctional aspartokinase / homoserine dehydrogenase 1: F7310_07915.
(2) 4-Phospho-L-aspartate => L-Aspartate 4-semialdehyde. L-Aspartate 4-semialdehyde + Orthophosphate + NADP+ <=> 4-Phospho-L-aspartate + NADPH + H+ (R02291, EC 1.2.1.11). Catalysed by aspartate-semialdehyde dehydrogenase: F7310_07920.
(3) L-Aspartate 4-semialdehyde => (2S,4S)-4-Hydroxy-2,3,4,5-tetrahydrodipicolinate. L-Aspartate 4-semialdehyde + Pyruvate <=> (2S,4S)-4-Hydroxy-2,3,4,5-tetrahydrodipicolinate + H2O (R10147, EC 4.3.3.7). Catalysed by 4-hydroxy-tetrahydrodipicolinate synthase: F7310_01670.
(4) (2S,4S)-4-Hydroxy-2,3,4,5-tetrahydrodipicolinate => 2,3,4,5-Tetrahydrodipicolinate. 2,3,4,5-Tetrahydrodipicolinate + NAD+ + H2O <=> (2S,4S)-4-Hydroxy-2,3,4,5-tetrahydrodipicolinate + NADH + H+ (R04198, EC 1.17.1.8). Catalysed by 4-hydroxy-tetrahydrodipicolinate reductase: F7310_01665. Alternatively: 2,3,4,5-Tetrahydrodipicolinate + NADP+ + H2O <=> (2S,4S)-4-Hydroxy-2,3,4,5-tetrahydrodipicolinate + NADPH + H+ (R04199, EC 1.17.1.8). Catalysed by 4-hydroxy-tetrahydrodipicolinate reductase: F7310_01665.
(5) 2,3,4,5-Tetrahydrodipicolinate => N-Succinyl-2-L-amino-6-oxoheptanedioate. Succinyl-CoA + 2,3,4,5-Tetrahydrodipicolinate + H2O <=> CoA + N-Succinyl-2-L-amino-6-oxoheptanedioate (R04365, EC 2.3.1.117). Catalysed by 2,3,4,5-tetrahydropyridine-2,6-dicarboxylate N-succinyltransferase: F7310_01675.
(6) N-Succinyl-2-L-amino-6-oxoheptanedioate <=> N-Succinyl-LL-2,6-diaminoheptanedioate. Reaction R04475. No gene is listed for this step.
(7) N-Succinyl-LL-2,6-diaminoheptanedioate => LL-2,6-Diaminoheptanedioate. Reaction R02734. No gene is listed for this step.
(8) LL-2,6-Diaminoheptanedioate <=> meso-2,6-Diaminoheptanedioate. Reaction R02735. No gene is listed for this step.
(9) meso-2,6-Diaminoheptanedioate => L-Lysine. meso-2,6-Diaminoheptanedioate <=> L-Lysine + CO2 (R00451, EC 4.1.1.20). Catalysed by diaminopimelate decarboxylase: F7310_01680, F7310_08620.

## Further reactions
meso-2,6-Diaminoheptanedioate => UDP-N-acetylmuramoyl-L-alanyl-gamma-D-glutamyl-meso-2,6-diaminopimelate. ATP + UDP-N-acetylmuramoyl-L-alanyl-D-glutamate + meso-2,6-Diaminoheptanedioate <=> ADP + Orthophosphate + UDP-N-acetylmuramoyl-L-alanyl-gamma-D-glutamyl-meso-2,6-diaminopimelate (R02788, EC 6.3.2.13). Catalysed by UDP-N-acetylmuramoyl-L-alanyl-D-glutamate--2,6-diaminopimelate ligase: F7310_07940.
UDP-N-acetylmuramoyl-L-alanyl-gamma-D-glutamyl-meso-2,6-diaminopimelate => UDP-N-acetylmuramoyl-L-alanyl-D-glutamyl-6-carboxy-L-lysyl-D-alanyl-D-alanine. ATP + UDP-N-acetylmuramoyl-L-alanyl-gamma-D-glutamyl-meso-2,6-diaminopimelate + D-Alanyl-D-alanine <=> ADP + Orthophosphate + UDP-N-acetylmuramoyl-L-alanyl-D-glutamyl-6-carboxy-L-lysyl-D-alanyl-D-alanine (R04617, EC 6.3.2.10). Catalysed by UDP-N-acetylmuramoyl-tripeptide--D-alanyl-D-alanine ligase: F7310_07930.
L-Homoserine <=> L-Aspartate 4-semialdehyde. L-Homoserine + NAD+ <=> L-Aspartate 4-semialdehyde + NADH + H+ (R01773, EC 1.1.1.3). Catalysed by bifunctional aspartokinase / homoserine dehydrogenase 1: F7310_07915.
L-Homoserine <=> L-Aspartate 4-semialdehyde. L-Homoserine + NADP+ <=> L-Aspartate 4-semialdehyde + NADPH + H+ (R01775, EC 1.1.1.3). Catalysed by bifunctional aspartokinase / homoserine dehydrogenase 1: F7310_07915.
